# O-Antigen nucleotide sugar biosynthesis - Sutcliffiella cohnii
KEGG pathway bcoh00541
Organism: Sutcliffiella cohnii (Prokaryotes > Bacteria > Bacilli > Sutcliffiella)
Derived from the reference map by orthology, which does not show that the pathway is active here.
Only part of this genome's gene assignments is listed here.
Class: Metabolism > Glycan biosynthesis and metabolism

## Reactions
  UDP-N-acetyl-alpha-D-glucosamine => UDP-2-acetamido-4-dehydro-2,6-dideoxyglucose. UDP-N-acetyl-alpha-D-glucosamine <=> UDP-2-acetamido-4-dehydro-2,6-dideoxyglucose + H2O (R10266, EC 4.2.1.135). Catalysed by UDP-N-acetylglucosamine 4,6-dehydratase: BC6307_21435.
  dTDP-4-oxo-6-deoxy-D-glucose <=> dTDP-4-dehydro-beta-L-rhamnose (R06514, EC 5.1.3.13). Catalysed by dTDP-4-dehydrorhamnose 3,5-epimerase: BC6307_04795.
  UDP-N-acetyl-alpha-D-glucosamine <=> UDP-N-acetyl-D-mannosamine (R00420, EC 5.1.3.14). Catalysed by UDP-N-acetylglucosamine 2-epimerase (non-hydrolysing): BC6307_20205.
